Organism: Secale cereale
Source: MapMan bin assignment (PLAZA 5.0)

Genes assigned to this bin (3):
- GWHGASIY025033
- GWHGASIY034962
- GWHGASIY037997

MapMan bin: Solute transport > carrier-mediated transport > DMT superfamily > glutathione transporter (CLT)
Identifier: 24.2.1.3
Parent bin: Solute transport > carrier-mediated transport > DMT superfamily
